A KEGG organism pathway
Organism: Rhodococcus antarcticus (Prokaryotes > Bacteria > Actinomycetota > Rhodococcus)
The steps and any description are KEGG's general ones. This genome's genes are matched to them by orthology.

## Reactions
UDP-glucose <=> UDP-glucuronate. UDP-glucose + H2O + 2 NAD+ <=> UDP-glucuronate + 2 NADH + 2 H+ (R00286, EC 1.1.1.22). Catalysed by UDPglucose 6-dehydrogenase: RHODO2019_00005.
D-Xylulose <=> D-Xylulose 5-phosphate. ATP + D-Xylulose <=> ADP + D-Xylulose 5-phosphate (R01639, EC 2.7.1.17). Catalysed by xylulokinase: xylB (RHODO2019_02945).
D-Glucose 1-phosphate => UDP-glucose. UTP + D-Glucose 1-phosphate <=> Diphosphate + UDP-glucose (R00289, EC 2.7.7.9). Catalysed by UTP--glucose-1-phosphate uridylyltransferase: RHODO2019_13145.
D-Xylose <=> D-Xylulose (R01432, EC 5.3.1.5). Catalysed by xylose isomerase: xylA (RHODO2019_02940).
Xylitol => D-Xylose. Xylitol + Oxygen <=> D-Xylose + Hydrogen peroxide (R07152, EC 1.1.3.41). Catalysed by alditol oxidase: RHODO2019_17710.
D-Ribulose 5-phosphate <=> D-Xylulose 5-phosphate (R01529, EC 5.1.3.1). Catalysed by ribulose-phosphate 3-epimerase: rpe (RHODO2019_07005).
L-Ribulose 5-phosphate <=> D-Xylulose 5-phosphate (R05850, EC 5.1.3.4). Catalysed by L-ribulose-5-phosphate 4-epimerase: RHODO2019_18875.

Name of this pathway: Pentose and glucuronate interconversions - Rhodococcus antarcticus
KEGG pathway rant00040
Class: Metabolism > Carbohydrate metabolism
